7-cyano-7-deazaguanine biosynthesis in Dethiosulfovibrio peptidovorans DSM 11002

Class: Purine metabolism. Proteins placed by automatic annotation (unreviewed entries).

Member: 6-carboxytetrahydropterin synthase (EC 4.1.2.50). Genes: Dpep_1459 (D2Z7N8)
  7,8-dihydroneopterin 3'-triphosphate + H2O = 6-carboxy-5,6,7,8-tetrahydropterin + triphosphate + acetaldehyde + 2 H(+) [RHEA:27966]
